# Lipid metabolism > glycerolipid synthesis > phosphatidylethanolamine > CDP-ethanolamine pathway > aminoalcohol phosphotransferase

Organism: Arabidopsis thaliana
Source: MapMan bin assignment (Mercator4 X4, Ensembl Plants 39)

Genes assigned to this bin (2):
- AAPT1 (aminoalcoholphosphotransferase 1)
- AAPT2 (aminoalcoholphosphotransferase)

Identifier: 5.2.2.1.4
Parent bin: Lipid metabolism > glycerolipid synthesis > phosphatidylethanolamine > CDP-ethanolamine pathway
